A KEGG organism pathway
Organism: Neisseria musculi (Prokaryotes > Bacteria > Betaproteobacteria > Neisseria)
Genes are placed on KEGG's reference pathway by orthology. The organism may not use every step.

Reaction sequence 1:
1. Phosphatidate => CDP-diacylglycerol. CTP + Phosphatidate <=> Diphosphate + CDP-diacylglycerol (R01799, EC 2.7.7.41). Catalysed by phosphatidate cytidylyltransferase: H7A79_2344.
2. CDP-diacylglycerol => Phosphatidylserine. CDP-diacylglycerol + L-Serine <=> CMP + Phosphatidylserine (R01800, EC 2.7.8.8). Catalysed by CDP-diacylglycerol---serine O-phosphatidyltransferase: pssA (H7A79_0848).
3. Phosphatidylserine => Phosphatidylethanolamine. Phosphatidylserine <=> Phosphatidylethanolamine + CO2 (R02055, EC 4.1.1.65). Catalysed by phosphatidylserine decarboxylase: H7A79_0927.

Further reactions:
- 1,2-Diacyl-sn-glycerol => Phosphatidate. ATP + 1,2-Diacyl-sn-glycerol <=> ADP + Phosphatidate (R02240, EC 2.7.1.107). Catalysed by diacylglycerol kinase (ATP): H7A79_0162.
- Phosphatidylcholine => 1-Acyl-sn-glycero-3-phosphocholine. Phosphatidylcholine + H2O <=> 1-Acyl-sn-glycero-3-phosphocholine + Fatty acid (R01315, EC 3.1.1.4). Catalysed by phospholipase A1/A2: H7A79_2704.
- Phosphatidylcholine => 2-Acyl-sn-glycero-3-phosphocholine. Phosphatidylcholine + H2O <=> 2-Acyl-sn-glycero-3-phosphocholine + Fatty acid (R01316, EC 3.1.1.32). Catalysed by phospholipase A1/A2: H7A79_2704; cGAMP-activated phospholipase: H7A79_0729.
- sn-Glycerol 3-phosphate <=> Glycerone phosphate. sn-Glycerol 3-phosphate + NAD+ <=> Glycerone phosphate + NADH + H+ (R00842, EC 1.1.1.94). Catalysed by glycerol-3-phosphate dehydrogenase (NAD(P)+): H7A79_2541.
- 1-Acyl-sn-glycerol 3-phosphate => Phosphatidate. Phosphatidate + CoA <=> 1-Acyl-sn-glycerol 3-phosphate + Acyl-CoA (R02241, EC 2.3.1.51). Catalysed by 1-acyl-sn-glycerol-3-phosphate acyltransferase: H7A79_0265, H7A79_1591, H7A79_2431.
- sn-Glycerol 3-phosphate <=> Glycerone phosphate. sn-Glycerol 3-phosphate + NADP+ <=> Glycerone phosphate + NADPH + H+ (R00844, EC 1.1.1.94). Catalysed by glycerol-3-phosphate dehydrogenase (NAD(P)+): H7A79_2541.
- sn-Glycerol 3-phosphate <=> Glycerone phosphate. sn-Glycerol 3-phosphate + FAD <=> Glycerone phosphate + FADH2 (R00848, EC 1.1.5.3). Catalysed by glycerol-3-phosphate dehydrogenase: H7A79_1727.
- sn-Glycerol 3-phosphate => 1-Acyl-sn-glycerol 3-phosphate. Acyl phosphate + sn-Glycerol 3-phosphate <=> 1-Acyl-sn-glycerol 3-phosphate + Orthophosphate (R12241, EC 2.3.1.275). Catalysed by acyl phosphate:glycerol-3-phosphate acyltransferase: plsY (H7A79_0138).
- Phosphatidylserine => 2-Acyl-sn-glycero-3-phosphoserine. Phosphatidylserine + H2O <=> 2-Acyl-sn-glycero-3-phosphoserine + Fatty acid (R04034, EC 3.1.1.32). Catalysed by phospholipase A1/A2: H7A79_2704; cGAMP-activated phospholipase: H7A79_0729.
- Phosphatidylethanolamine => 1-Acyl-sn-glycero-3-phosphoethanolamine. Phosphatidylethanolamine + H2O <=> 1-Acyl-sn-glycero-3-phosphoethanolamine + Fatty acid (R02053, EC 3.1.1.4). Catalysed by phospholipase A1/A2: H7A79_2704.
- Phosphatidylethanolamine => 2-Acyl-sn-glycero-3-phosphoethanolamine. Phosphatidylethanolamine + H2O <=> 2-Acyl-sn-glycero-3-phosphoethanolamine + Fatty acid (R02054, EC 3.1.1.32). Catalysed by phospholipase A1/A2: H7A79_2704; cGAMP-activated phospholipase: H7A79_0729.
- CDP-diacylglycerol => Phosphatidylglycerophosphate. CDP-diacylglycerol + sn-Glycerol 3-phosphate <=> CMP + Phosphatidylglycerophosphate (R01801, EC 2.7.8.5). Catalysed by CDP-diacylglycerol---glycerol-3-phosphate 3-phosphatidyltransferase: pgsA (H7A79_1258).
- Phosphatidylglycerophosphate => Phosphatidylglycerol. Phosphatidylglycerophosphate + H2O <=> Phosphatidylglycerol + Orthophosphate (R02029, EC 3.1.3.27). Catalysed by phosphatidylglycerophosphatase A: H7A79_2395.
- Phosphatidylglycerol => Cardiolipin. 2 Phosphatidylglycerol <=> Cardiolipin + Glycerol (R07390, EC 2.7.8.-). Catalysed by cardiolipin synthase A/B: cls (H7A79_0313).
- Phosphatidylglycerol => Cardiolipin. Phosphatidylglycerol + Phosphatidylethanolamine <=> Cardiolipin + Ethanolamine (R11062, EC 2.7.8.-). Catalysed by cardiolipin synthase C: H7A79_0272.

Compounds on the reference map, across all species:
Acyl-CoA; L-Serine; Acetaldehyde; sn-Glycerol 3-phosphate; Glycerone phosphate; Choline; Phosphatidylcholine; Ethanolamine; CDP-diacylglycerol; CDP-choline; Phosphatidylglycerol; Ethanolamine phosphate; Phosphatidylethanolamine; Phosphatidate; CDP-glycerol; CDP-ethanolamine; Choline phosphate; sn-Glycerol 1-phosphate; 1,2-Diacyl-sn-glycerol; sn-Glycero-3-phosphocholine; 1-Acyl-sn-glycerol 3-phosphate; 1-Phosphatidyl-D-myo-inositol; N-Methylethanolamine phosphate; sn-Glycero-3-phosphoethanolamine; Phosphatidyl-N-methylethanolamine; Acetylcholine; Phosphatidylserine; Acylglycerone phosphate; 1-Acylglycerophosphoinositol; L-Serine-phosphoethanolamine; Phosphatidylglycerophosphate; 2-Acyl-sn-glycerol 3-phosphate; 1-Acyl-sn-glycero-3-phosphocholine; 2-Acyl-sn-glycero-3-phosphocholine; Phosphatidyl-N-dimethylethanolamine; 1-Acyl-sn-glycero-3-phosphoethanolamine; 3-(O-Geranylgeranyl)-sn-glycerol 1-phosphate; 2,3-Bis-(O-geranylgeranyl)-sn-glycerol 1-phosphate; 2-Acyl-sn-glycero-3-phosphoethanolamine; 2-Acyl-sn-glycero-3-phosphoserine; Aminoacyl-phosphatidylglycerol; Cardiolipin; Triethanolamine; Diethanolamine; Phosphodimethylethanolamine; CDP-2,3-bis-(O-geranylgeranyl)-sn-glycerol; 1-Acyl-sn-glycero-3-phosphoserine; 1-Acyl-sn-glycero-3-phosphoglycerol; Monolysocardiolipin; Diacylglycerylhomoserine; Diacylglyceryl-N,N,N-trimethylhomoserine; 2,3-Bis-(O-geranylgeranyl)-sn-glycero-1-phospho-L-serine; 2,3-Bis-(O-phytanyl)-sn-glycerol 1-phosphate; Heptaprenylglyceryl phosphate; Heptaprenylglycerol; Diacetylheptaprenylglycerol

The pathway described above: Glycerophospholipid metabolism - Neisseria musculi
KEGG pathway nmus00564
Class: Metabolism > Lipid metabolism

Modules complete in this genome:
- Phosphatidylethanolamine (PE) biosynthesis, PA => PS => PE (M00093)

Related pathways:
- Glycolysis / Gluconeogenesis; Glycine, serine and threonine metabolism; Glycerolipid metabolism; Inositol phosphate metabolism; Ether lipid metabolism; Pyruvate metabolism
